Cell wall organisation > hemicellulose > arabinogalactan > biosynthesis > beta-1,3-galactosyltransferase
Helianthus annuus, MapMan bin assignment (PLAZA 5.0)

Identifier: 21.2.5.1.1
Parent bin: Cell wall organisation > hemicellulose > arabinogalactan > biosynthesis

Genes assigned to this bin (13):
HanXRQChr02g0039261, HanXRQChr03g0076341, HanXRQChr03g0076421, HanXRQChr03g0079201, HanXRQChr03g0085321, HanXRQChr03g0085911, HanXRQChr11g0337301, HanXRQChr12g0373461, HanXRQChr12g0380591, HanXRQChr12g0380601, HanXRQChr13g0423681, HanXRQChr15g0468871, HanXRQChr16g0506451
